Pathway: Lysine degradation - Pseudoalteromonas rubra
KEGG pathway prr00310
Organism: Pseudoalteromonas rubra (Prokaryotes > Bacteria > other Gammaproteobacteria > Pseudoalteromonas)
Derived from the reference map by orthology, which does not show that the pathway is active here.
Class: Metabolism > Amino acid metabolism

Reactions
  5-Oxopentanoate <=> Glutarate. 5-Oxopentanoate + NAD+ + H2O <=> Glutarate + NADH + H+ (R02401, EC 1.2.1.20). Catalysed by succinate-semialdehyde dehydrogenase / glutarate-semialdehyde dehydrogenase: gabD (AT705_08645).
  Crotonoyl-CoA => (S)-3-Hydroxybutanoyl-CoA. (S)-3-Hydroxybutanoyl-CoA <=> Crotonoyl-CoA + H2O (R03026, EC 4.2.1.17). Catalysed by 3-hydroxyacyl-CoA dehydrogenase / enoyl-CoA hydratase / 3-hydroxybutyryl-CoA epimerase: fadJ (AT705_05345); 3-hydroxyacyl-CoA dehydrogenase / enoyl-CoA hydratase / 3-hydroxybutyryl-CoA epimerase / enoyl-CoA isomerase: fadB (AT705_12210).
  (S)-3-Hydroxybutanoyl-CoA <=> Acetoacetyl-CoA. (S)-3-Hydroxybutanoyl-CoA + NAD+ <=> Acetoacetyl-CoA + NADH + H+ (R01975, EC 1.1.1.35). Catalysed by 3-hydroxyacyl-CoA dehydrogenase / enoyl-CoA hydratase / 3-hydroxybutyryl-CoA epimerase: fadJ; 3-hydroxyacyl-CoA dehydrogenase / enoyl-CoA hydratase / 3-hydroxybutyryl-CoA epimerase / enoyl-CoA isomerase: fadB.
  Acetoacetyl-CoA => Acetyl-CoA. 2 Acetyl-CoA <=> CoA + Acetoacetyl-CoA (R00238, EC 2.3.1.9). Catalysed by acetyl-CoA C-acetyltransferase: AT705_04285.
  L-Lysine <=> D-Lysine (R00460, EC 5.1.1.10). Catalysed by amino-acid racemase: AT705_21195.
  (R)-2-Hydroxyglutarate <=> 2-Oxoglutarate (R13036, EC 1.1.-.-). Catalysed by (R)-2-hydroxyglutarate dehydrogenase: AT705_22260.
  [Dihydrolipoyllysine-residue succinyltransferase] S-glutaryldihydrolipoyllysine => Glutaryl-CoA. Glutaryl-CoA + Enzyme N6-(dihydrolipoyl)lysine <=> CoA + [Dihydrolipoyllysine-residue succinyltransferase] S-glutaryldihydrolipoyllysine (R02571, EC 2.3.1.61). Catalysed by 2-oxoglutarate dehydrogenase E2 component (dihydrolipoamide succinyltransferase): AT705_04165.
  Enzyme N6-(dihydrolipoyl)lysine => Enzyme N6-(lipoyl)lysine. Enzyme N6-(dihydrolipoyl)lysine + NAD+ <=> Enzyme N6-(lipoyl)lysine + NADH + H+ (R07618, EC 1.8.1.4). Catalysed by dihydrolipoyl dehydrogenase: AT705_08475, AT705_22725.
